Kaladp0019s0135 targets
Kalanchoe laxiflora, PlantRegMap

Method: promoter scan with the factor's binding motif, no further support

Genes with the motif in their promoter (285):
Kaladp1221s0039, Kaladp0018s0044, Kaladp0048s0960, Kaladp0040s0331, Kaladp0045s0050, Kaladp0840s0021, Kaladp0036s0087, Kaladp0067s0307, Kaladp0047s0148, Kaladp0062s0105, Kaladp0082s0009, Kaladp0712s0004, Kaladp1117s0006, Kaladp0039s0636, Kaladp0018s0137, Kaladp0247s0014, Kaladp0035s0039, Kaladp0031s0109, Kaladp0011s1145, Kaladp0050s0007, Kaladp0025s0028, Kaladp0043s0222, Kaladp0011s0981, Kaladp0045s0254, Kaladp0058s0476,
Kaladp0983s0001, Kaladp0034s0089, Kaladp0093s0039, Kaladp0095s0759, Kaladp0608s0001, Kaladp0059s0114, Kaladp0076s0064, Kaladp0008s0482, Kaladp0053s0655, Kaladp0047s0086, Kaladp0008s0656, Kaladp0098s0179, Kaladp0095s0065, Kaladp0088s0094, Kaladp0863s0015, Kaladp0080s0163, Kaladp0070s0033, Kaladp0098s0178, Kaladp0081s0299, Kaladp0076s0407, Kaladp0067s0209, Kaladp0674s0003, Kaladp0001s0102, Kaladp0099s0130, Kaladp0053s0077,
Kaladp0065s0030, Kaladp0232s0004, Kaladp0095s0301, Kaladp0008s0629, Kaladp0053s0570, Kaladp0073s0025, Kaladp0009s0048, Kaladp0577s0009, Kaladp0808s0025, Kaladp0100s0109, Kaladp0082s0153, Kaladp0047s0107, Kaladp0008s0723, Kaladp0010s0024, Kaladp0050s0313, Kaladp0048s0641, Kaladp0024s0564, Kaladp0040s0313, Kaladp0055s0509, Kaladp0046s0224, Kaladp0043s0085, Kaladp0058s0314, Kaladp0034s0073, Kaladp0606s0003, Kaladp1182s0007,
Kaladp0024s0918, Kaladp0092s0103, Kaladp0055s0015, Kaladp0809s0039, Kaladp0011s0398, Kaladp0080s0113, Kaladp0036s0047, Kaladp0053s0308, Kaladp0026s0015, Kaladp0009s0029, Kaladp0024s0200, Kaladp0045s0333, Kaladp0085s0117, Kaladp0834s0002, Kaladp0030s0013, Kaladp0085s0059, Kaladp0010s0025, Kaladp0024s0114, Kaladp0008s0404, Kaladp0087s0079, Kaladp0036s0204, Kaladp0032s0379, Kaladp1304s0006, Kaladp0033s0296, Kaladp0020s0070,
Kaladp0092s0024, Kaladp0053s0660, Kaladp0100s0035, Kaladp0048s0522, Kaladp0008s0436, Kaladp0099s0131, Kaladp0131s0030, Kaladp0061s0181, Kaladp0254s0012, Kaladp0076s0176, Kaladp0018s0290, Kaladp0064s0127, Kaladp0016s0323, Kaladp0037s0502, Kaladp0103s0006, Kaladp0011s0402, Kaladp0024s0790, Kaladp0016s0374, Kaladp0033s0173, Kaladp1016s0012, Kaladp0778s0001, Kaladp0048s0711, Kaladp0037s0092, Kaladp0534s0001, Kaladp0016s0238,
Kaladp0040s0189, Kaladp0018s0148, Kaladp0081s0393, Kaladp0066s0084, Kaladp0083s0026, Kaladp0060s0337, Kaladp0039s0118, Kaladp0490s0014, Kaladp0018s0133, Kaladp0168s0016, Kaladp0018s0150, Kaladp0071s0059, Kaladp0047s0048, Kaladp0017s0038, Kaladp0020s0209, Kaladp0053s0095, Kaladp0090s0087, Kaladp0032s0111, Kaladp0300s0005, Kaladp0011s0867, Kaladp0674s0174, Kaladp0048s0974, Kaladp0081s0236, Kaladp0006s0010, Kaladp0515s0238,
Kaladp0011s0517, Kaladp0073s0038, Kaladp0032s0368, Kaladp0047s0176, Kaladp0020s0083, Kaladp0015s0036, Kaladp0048s0275, Kaladp0072s0027, Kaladp0045s0005, Kaladp0039s0445, Kaladp0008s0558, Kaladp0053s0615, Kaladp0053s0430, Kaladp0045s0065, Kaladp0055s0403, Kaladp0091s0162, Kaladp0393s0010, Kaladp0026s0016, Kaladp0777s0001, Kaladp0045s0203, Kaladp0040s0715, Kaladp0079s0089, Kaladp0080s0125, Kaladp0021s0031, Kaladp0036s0257,
Kaladp0058s0191, Kaladp0024s0856, Kaladp0068s0332, Kaladp0868s0003, Kaladp0056s0090, Kaladp0008s0785, Kaladp0030s0144, Kaladp0756s0009, Kaladp0011s0902, Kaladp0016s0393, Kaladp0040s0226, Kaladp0033s0195, Kaladp0060s0085, Kaladp0472s0031, Kaladp0085s0028, Kaladp0070s0178, Kaladp0040s0598, Kaladp0056s0056, Kaladp0114s0014, Kaladp0037s0069, Kaladp0048s0074, Kaladp0048s0666, Kaladp0076s0228, Kaladp0640s0001, Kaladp0024s0773,
Kaladp0083s0027, Kaladp0001s0247, Kaladp0024s0789, Kaladp0103s0011, Kaladp0031s0056, Kaladp0012s0047, Kaladp1222s0046, Kaladp0062s0021, Kaladp0039s0777, Kaladp0058s0574, Kaladp0095s0714, Kaladp0073s0037, Kaladp0608s0002, Kaladp0058s0159, Kaladp0011s0571, Kaladp0010s0226, Kaladp0016s0067, Kaladp0047s0053, Kaladp0011s0166, Kaladp0975s0001, Kaladp0055s0498, Kaladp0062s0228, Kaladp0060s0246, Kaladp0076s0052, Kaladp0055s0475,
Kaladp0050s0328, Kaladp0024s0353, Kaladp0053s0049, Kaladp0058s0202, Kaladp0033s0259, Kaladp0011s0157, Kaladp0011s0098, Kaladp0033s0052, Kaladp0037s0398, Kaladp0057s0032, Kaladp0081s0274, Kaladp0048s0314, Kaladp0057s0101, Kaladp0048s0034, Kaladp0007s0013, Kaladp0024s0681, Kaladp0081s0186, Kaladp0057s0112, Kaladp0039s0755, Kaladp0073s0114, Kaladp0050s0312, Kaladp0050s0317, Kaladp0024s0609, Kaladp0095s0414, Kaladp0036s0209,
Kaladp0040s0646, Kaladp0055s0091, Kaladp0493s0006, Kaladp0050s0174, Kaladp0064s0119, Kaladp0048s0521, Kaladp0001s0273, Kaladp0071s0175, Kaladp0515s0231, Kaladp0056s0033, Kaladp0046s0268, Kaladp0089s0017, Kaladp0011s1267, Kaladp0383s0008, Kaladp0028s0052, Kaladp0010s0181, Kaladp0463s0001, Kaladp0001s0270, Kaladp0969s0003, Kaladp0060s0166, Kaladp0075s0029, Kaladp0070s0036, Kaladp0040s0330, Kaladp0018s0070, Kaladp0047s0085,
Kaladp0089s0023, Kaladp0011s0993, Kaladp0024s0516, Kaladp0050s0347, Kaladp0048s0851, Kaladp0042s0313, Kaladp0040s0546, Kaladp0095s0818, Kaladp0588s0002, Kaladp0043s0257
